Coenzyme A biosynthesis in Mannheimia varigena USDA-ARS-USMARC-1296

Class: Cofactor biosynthesis. Proteins placed by automatic annotation (unreviewed entries).

Sub-pathway: CoA from (R)-pantothenate
Step 1 of 5: pantothenate kinase (EC 2.7.1.33). Genes: coaA (X808_19970, W0QF63)
  (R)-pantothenate + ATP = (R)-4'-phosphopantothenate + ADP + H(+) [RHEA:16373]
Step 3 of 5: phosphopantothenoylcysteine decarboxylase (EC 4.1.1.36); phosphopantothenate--cysteine ligase (CTP) (EC 6.3.2.5). Genes: coaBC (X808_2150, W0Q8X0)
  N-[(R)-4-phosphopantothenoyl]-L-cysteine + H(+) = (R)-4'-phosphopantetheine + CO2 [RHEA:16793]
  (R)-4'-phosphopantothenate + L-cysteine + CTP = N-[(R)-4-phosphopantothenoyl]-L-cysteine + CMP + diphosphate + H(+) [RHEA:19397]
Step 4 of 5: pantetheine-phosphate adenylyltransferase (EC 2.7.7.3). Genes: coaD (X808_15200, W0QCM3)
  (R)-4'-phosphopantetheine + ATP + H(+) = 3'-dephospho-CoA + diphosphate [RHEA:19801]
Step 5 of 5: dephospho-CoA kinase (EC 2.7.1.24). Genes: coaE (X808_8060, W0Q8X7)
  3'-dephospho-CoA + ATP = ADP + CoA + H(+) [RHEA:18245]
